# Protein biosynthesis > organelle machinery > translation elongation > elongation factor (EF-Tu)

Organism: Pisum sativum
Source: MapMan bin assignment (PLAZA 5.0)

Genes assigned to this bin (3):
- Psat1g184840
- Psat3g065800
- Psat5g116480

Identifier: 17.7.4.1
Parent bin: Protein biosynthesis > organelle machinery > translation elongation
